# Amino acid metabolism > biosynthesis > shikimate family > phenylalanine and tyrosine > chorismate mutase

Organism: Micromonas commoda
Source: MapMan bin assignment (PLAZA 5.0)

Genes assigned to this bin (1):
- MCO14G135

Identifier: 4.1.5.2.1
Parent bin: Amino acid metabolism > biosynthesis > shikimate family > phenylalanine and tyrosine
